Organism: Mycobacteroides franklinii. Proteins placed by automatic annotation (unreviewed entries).

Other members. Genes: rmlD (CCUG63697_01879, A0A4R8R351)

Pathway: dTDP-L-rhamnose biosynthesis (carbohydrate biosynthesis) in Mycobacteroides franklinii.
